Organism: Eucalyptus grandis
Source: PlantRegMap (part 2 of 2)
Method: promoter scan with the factor's binding motif, no further support

Genes with the motif in their promoter, continued:
Eucgr.F03987, Eucgr.F03988, Eucgr.F03993, Eucgr.F04020, Eucgr.F04022, Eucgr.F04035, Eucgr.F04061, Eucgr.F04065, Eucgr.F04075, Eucgr.F04086, Eucgr.F04089, Eucgr.F04096, Eucgr.F04100, Eucgr.F04113, Eucgr.F04135, Eucgr.F04137, Eucgr.F04152, Eucgr.F04169, Eucgr.F04174, Eucgr.F04189, Eucgr.F04204, Eucgr.F04212, Eucgr.F04214, Eucgr.F04230, Eucgr.F04239,
Eucgr.F04274, Eucgr.F04277, Eucgr.F04289, Eucgr.F04294, Eucgr.F04328, Eucgr.F04373, Eucgr.F04377, Eucgr.F04380, Eucgr.F04386, Eucgr.F04403, Eucgr.F04404, Eucgr.F04405, Eucgr.F04425, Eucgr.F04444, Eucgr.F04457, Eucgr.F04459, Eucgr.F04462, Eucgr.F04466, Eucgr.F04473, Eucgr.F04480, Eucgr.F04485, Eucgr.F04488, Eucgr.G00016, Eucgr.G00019, Eucgr.G00036,
Eucgr.G00045, Eucgr.G00052, Eucgr.G00074, Eucgr.G00079, Eucgr.G00080, Eucgr.G00081, Eucgr.G00082, Eucgr.G00084, Eucgr.G00088, Eucgr.G00093, Eucgr.G00095, Eucgr.G00125, Eucgr.G00126, Eucgr.G00130, Eucgr.G00137, Eucgr.G00148, Eucgr.G00150, Eucgr.G00180, Eucgr.G00268, Eucgr.G00313, Eucgr.G00316, Eucgr.G00337, Eucgr.G00347, Eucgr.G00348, Eucgr.G00349,
Eucgr.G00351, Eucgr.G00352, Eucgr.G00353, Eucgr.G00367, Eucgr.G00373, Eucgr.G00401, Eucgr.G00402, Eucgr.G00435, Eucgr.G00438, Eucgr.G00446, Eucgr.G00449, Eucgr.G00454, Eucgr.G00519, Eucgr.G00548, Eucgr.G00555, Eucgr.G00556, Eucgr.G00575, Eucgr.G00583, Eucgr.G00608, Eucgr.G00615, Eucgr.G00629, Eucgr.G00631, Eucgr.G00633, Eucgr.G00636, Eucgr.G00648,
Eucgr.G00655, Eucgr.G00656, Eucgr.G00674, Eucgr.G00681, Eucgr.G00702, Eucgr.G00710, Eucgr.G00716, Eucgr.G00759, Eucgr.G00769, Eucgr.G00770, Eucgr.G00773, Eucgr.G00774, Eucgr.G00804, Eucgr.G00809, Eucgr.G00815, Eucgr.G00836, Eucgr.G00838, Eucgr.G00845, Eucgr.G00849, Eucgr.G00853, Eucgr.G00854, Eucgr.G00873, Eucgr.G00889, Eucgr.G00890, Eucgr.G00982,
Eucgr.G00990, Eucgr.G00992, Eucgr.G00993, Eucgr.G01031, Eucgr.G01038, Eucgr.G01042, Eucgr.G01043, Eucgr.G01045, Eucgr.G01098, Eucgr.G01111, Eucgr.G01119, Eucgr.G01121, Eucgr.G01122, Eucgr.G01125, Eucgr.G01129, Eucgr.G01176, Eucgr.G01186, Eucgr.G01187, Eucgr.G01209, Eucgr.G01218, Eucgr.G01238, Eucgr.G01240, Eucgr.G01247, Eucgr.G01255, Eucgr.G01271,
Eucgr.G01292, Eucgr.G01323, Eucgr.G01324, Eucgr.G01348, Eucgr.G01349, Eucgr.G01365, Eucgr.G01368, Eucgr.G01407, Eucgr.G01416, Eucgr.G01434, Eucgr.G01435, Eucgr.G01464, Eucgr.G01465, Eucgr.G01489, Eucgr.G01504, Eucgr.G01510, Eucgr.G01575, Eucgr.G01593, Eucgr.G01609, Eucgr.G01640, Eucgr.G01646, Eucgr.G01658, Eucgr.G01706, Eucgr.G01707, Eucgr.G01718,
Eucgr.G01719, Eucgr.G01732, Eucgr.G01741, Eucgr.G01752, Eucgr.G01765, Eucgr.G01766, Eucgr.G01770, Eucgr.G01784, Eucgr.G01785, Eucgr.G01791, Eucgr.G01798, Eucgr.G01802, Eucgr.G01803, Eucgr.G01834, Eucgr.G01839, Eucgr.G01868, Eucgr.G01869, Eucgr.G01872, Eucgr.G01873, Eucgr.G01911, Eucgr.G01920, Eucgr.G01923, Eucgr.G01933, Eucgr.G01944, Eucgr.G01957,
Eucgr.G01968, Eucgr.G01976, Eucgr.G01979, Eucgr.G01982, Eucgr.G01983, Eucgr.G01988, Eucgr.G02010, Eucgr.G02049, Eucgr.G02078, Eucgr.G02081, Eucgr.G02082, Eucgr.G02094, Eucgr.G02107, Eucgr.G02112, Eucgr.G02118, Eucgr.G02126, Eucgr.G02132, Eucgr.G02133, Eucgr.G02139, Eucgr.G02184, Eucgr.G02189, Eucgr.G02196, Eucgr.G02199, Eucgr.G02200, Eucgr.G02208,
Eucgr.G02224, Eucgr.G02228, Eucgr.G02230, Eucgr.G02235, Eucgr.G02258, Eucgr.G02312, Eucgr.G02326, Eucgr.G02332, Eucgr.G02334, Eucgr.G02339, Eucgr.G02342, Eucgr.G02358, Eucgr.G02378, Eucgr.G02415, Eucgr.G02432, Eucgr.G02437, Eucgr.G02441, Eucgr.G02451, Eucgr.G02453, Eucgr.G02459, Eucgr.G02471, Eucgr.G02473, Eucgr.G02475, Eucgr.G02480, Eucgr.G02491,
Eucgr.G02496, Eucgr.G02511, Eucgr.G02513, Eucgr.G02521, Eucgr.G02524, Eucgr.G02532, Eucgr.G02545, Eucgr.G02549, Eucgr.G02571, Eucgr.G02577, Eucgr.G02578, Eucgr.G02583, Eucgr.G02591, Eucgr.G02594, Eucgr.G02607, Eucgr.G02613, Eucgr.G02629, Eucgr.G02638, Eucgr.G02641, Eucgr.G02642, Eucgr.G02661, Eucgr.G02662, Eucgr.G02665, Eucgr.G02666, Eucgr.G02667,
Eucgr.G02679, Eucgr.G02683, Eucgr.G02689, Eucgr.G02699, Eucgr.G02709, Eucgr.G02711, Eucgr.G02713, Eucgr.G02714, Eucgr.G02720, Eucgr.G02724, Eucgr.G02725, Eucgr.G02729, Eucgr.G02730, Eucgr.G02732, Eucgr.G02754, Eucgr.G02759, Eucgr.G02773, Eucgr.G02774, Eucgr.G02785, Eucgr.G02786, Eucgr.G02798, Eucgr.G02802, Eucgr.G02810, Eucgr.G02811, Eucgr.G02813,
Eucgr.G02815, Eucgr.G02820, Eucgr.G02828, Eucgr.G02848, Eucgr.G02866, Eucgr.G02868, Eucgr.G02870, Eucgr.G02881, Eucgr.G02886, Eucgr.G02893, Eucgr.G02906, Eucgr.G02911, Eucgr.G02917, Eucgr.G02918, Eucgr.G02919, Eucgr.G02933, Eucgr.G02957, Eucgr.G02959, Eucgr.G02969, Eucgr.G02974, Eucgr.G02980, Eucgr.G02982, Eucgr.G02990, Eucgr.G03002, Eucgr.G03020,
Eucgr.G03035, Eucgr.G03036, Eucgr.G03042, Eucgr.G03043, Eucgr.G03061, Eucgr.G03063, Eucgr.G03068, Eucgr.G03073, Eucgr.G03090, Eucgr.G03092, Eucgr.G03104, Eucgr.G03125, Eucgr.G03127, Eucgr.G03129, Eucgr.G03171, Eucgr.G03183, Eucgr.G03190, Eucgr.G03196, Eucgr.G03204, Eucgr.G03208, Eucgr.G03210, Eucgr.G03226, Eucgr.G03234, Eucgr.G03250, Eucgr.G03259,
Eucgr.G03264, Eucgr.G03265, Eucgr.G03266, Eucgr.G03278, Eucgr.G03282, Eucgr.G03283, Eucgr.G03301, Eucgr.G03320, Eucgr.G03321, Eucgr.G03330, Eucgr.G03333, Eucgr.G03355, Eucgr.G03359, Eucgr.G03386, Eucgr.G03390, Eucgr.G03400, Eucgr.G03403, Eucgr.G03412, Eucgr.H00009, Eucgr.H00023, Eucgr.H00025, Eucgr.H00027, Eucgr.H00032, Eucgr.H00038, Eucgr.H00041,
Eucgr.H00045, Eucgr.H00046, Eucgr.H00056, Eucgr.H00078, Eucgr.H00087, Eucgr.H00089, Eucgr.H00092, Eucgr.H00100, Eucgr.H00103, Eucgr.H00105, Eucgr.H00106, Eucgr.H00123, Eucgr.H00126, Eucgr.H00128, Eucgr.H00129, Eucgr.H00136, Eucgr.H00138, Eucgr.H00160, Eucgr.H00177, Eucgr.H00183, Eucgr.H00191, Eucgr.H00194, Eucgr.H00212, Eucgr.H00214, Eucgr.H00222,
Eucgr.H00223, Eucgr.H00240, Eucgr.H00252, Eucgr.H00259, Eucgr.H00287, Eucgr.H00288, Eucgr.H00292, Eucgr.H00329, Eucgr.H00337, Eucgr.H00340, Eucgr.H00360, Eucgr.H00373, Eucgr.H00374, Eucgr.H00389, Eucgr.H00390, Eucgr.H00392, Eucgr.H00396, Eucgr.H00398, Eucgr.H00404, Eucgr.H00413, Eucgr.H00421, Eucgr.H00426, Eucgr.H00431, Eucgr.H00450, Eucgr.H00464,
Eucgr.H00474, Eucgr.H00479, Eucgr.H00483, Eucgr.H00485, Eucgr.H00487, Eucgr.H00489, Eucgr.H00498, Eucgr.H00506, Eucgr.H00507, Eucgr.H00538, Eucgr.H00551, Eucgr.H00557, Eucgr.H00560, Eucgr.H00563, Eucgr.H00568, Eucgr.H00570, Eucgr.H00581, Eucgr.H00586, Eucgr.H00589, Eucgr.H00591, Eucgr.H00594, Eucgr.H00599, Eucgr.H00603, Eucgr.H00606, Eucgr.H00611,
Eucgr.H00613, Eucgr.H00618, Eucgr.H00620, Eucgr.H00622, Eucgr.H00644, Eucgr.H00648, Eucgr.H00668, Eucgr.H00689, Eucgr.H00722, Eucgr.H00727, Eucgr.H00731, Eucgr.H00732, Eucgr.H00749, Eucgr.H00752, Eucgr.H00754, Eucgr.H00755, Eucgr.H00778, Eucgr.H00789, Eucgr.H00795, Eucgr.H00801, Eucgr.H00805, Eucgr.H00809, Eucgr.H00814, Eucgr.H00815, Eucgr.H00824,
Eucgr.H00825, Eucgr.H00838, Eucgr.H00846, Eucgr.H00865, Eucgr.H00871, Eucgr.H00875, Eucgr.H00886, Eucgr.H00887, Eucgr.H00888, Eucgr.H00912, Eucgr.H00928, Eucgr.H00933, Eucgr.H00939, Eucgr.H00953, Eucgr.H00955, Eucgr.H00957, Eucgr.H00960, Eucgr.H00965, Eucgr.H00971, Eucgr.H00989, Eucgr.H00993, Eucgr.H00995, Eucgr.H00999, Eucgr.H01005, Eucgr.H01012,
Eucgr.H01020, Eucgr.H01022, Eucgr.H01029, Eucgr.H01030, Eucgr.H01041, Eucgr.H01055, Eucgr.H01069, Eucgr.H01076, Eucgr.H01087, Eucgr.H01100, Eucgr.H01109, Eucgr.H01117, Eucgr.H01119, Eucgr.H01122, Eucgr.H01123, Eucgr.H01125, Eucgr.H01127, Eucgr.H01131, Eucgr.H01133, Eucgr.H01134, Eucgr.H01138, Eucgr.H01140, Eucgr.H01143, Eucgr.H01144, Eucgr.H01145,
Eucgr.H01146, Eucgr.H01148, Eucgr.H01167, Eucgr.H01181, Eucgr.H01195, Eucgr.H01204, Eucgr.H01212, Eucgr.H01253, Eucgr.H01258, Eucgr.H01260, Eucgr.H01264, Eucgr.H01265, Eucgr.H01267, Eucgr.H01279, Eucgr.H01281, Eucgr.H01292, Eucgr.H01304, Eucgr.H01317, Eucgr.H01346, Eucgr.H01350, Eucgr.H01356, Eucgr.H01389, Eucgr.H01410, Eucgr.H01412, Eucgr.H01417,
Eucgr.H01420, Eucgr.H01428, Eucgr.H01431, Eucgr.H01436, Eucgr.H01443, Eucgr.H01463, Eucgr.H01469, Eucgr.H01489, Eucgr.H01512, Eucgr.H01513, Eucgr.H01514, Eucgr.H01518, Eucgr.H01519, Eucgr.H01520, Eucgr.H01524, Eucgr.H01532, Eucgr.H01534, Eucgr.H01542, Eucgr.H01544, Eucgr.H01547, Eucgr.H01562, Eucgr.H01598, Eucgr.H01603, Eucgr.H01605, Eucgr.H01608,
Eucgr.H01609, Eucgr.H01613, Eucgr.H01661, Eucgr.H01662, Eucgr.H01664, Eucgr.H01683, Eucgr.H01687, Eucgr.H01690, Eucgr.H01695, Eucgr.H01700, Eucgr.H01702, Eucgr.H01706, Eucgr.H01711, Eucgr.H01728, Eucgr.H01736, Eucgr.H01742, Eucgr.H01752, Eucgr.H01774, Eucgr.H01783, Eucgr.H01860, Eucgr.H01868, Eucgr.H01921, Eucgr.H01922, Eucgr.H01949, Eucgr.H02008,
Eucgr.H02035, Eucgr.H02074, Eucgr.H02079, Eucgr.H02092, Eucgr.H02093, Eucgr.H02095, Eucgr.H02102, Eucgr.H02116, Eucgr.H02177, Eucgr.H02213, Eucgr.H02218, Eucgr.H02219, Eucgr.H02227, Eucgr.H02267, Eucgr.H02297, Eucgr.H02305, Eucgr.H02309, Eucgr.H02313, Eucgr.H02323, Eucgr.H02345, Eucgr.H02356, Eucgr.H02400, Eucgr.H02409, Eucgr.H02410, Eucgr.H02436,
Eucgr.H02438, Eucgr.H02449, Eucgr.H02452, Eucgr.H02469, Eucgr.H02470, Eucgr.H02473, Eucgr.H02474, Eucgr.H02481, Eucgr.H02484, Eucgr.H02486, Eucgr.H02489, Eucgr.H02495, Eucgr.H02498, Eucgr.H02499, Eucgr.H02500, Eucgr.H02501, Eucgr.H02503, Eucgr.H02514, Eucgr.H02515, Eucgr.H02516, Eucgr.H02519, Eucgr.H02543, Eucgr.H02545, Eucgr.H02546, Eucgr.H02548,
Eucgr.H02549, Eucgr.H02550, Eucgr.H02561, Eucgr.H02591, Eucgr.H02599, Eucgr.H02608, Eucgr.H02619, Eucgr.H02633, Eucgr.H02636, Eucgr.H02639, Eucgr.H02645, Eucgr.H02648, Eucgr.H02674, Eucgr.H02676, Eucgr.H02702, Eucgr.H02737, Eucgr.H02744, Eucgr.H02748, Eucgr.H02752, Eucgr.H02758, Eucgr.H02774, Eucgr.H02775, Eucgr.H02781, Eucgr.H02785, Eucgr.H02788,
Eucgr.H02816, Eucgr.H02832, Eucgr.H02846, Eucgr.H02854, Eucgr.H02900, Eucgr.H02904, Eucgr.H02913, Eucgr.H02915, Eucgr.H02917, Eucgr.H02939, Eucgr.H02990, Eucgr.H02992, Eucgr.H02993, Eucgr.H03014, Eucgr.H03018, Eucgr.H03031, Eucgr.H03041, Eucgr.H03057, Eucgr.H03058, Eucgr.H03074, Eucgr.H03075, Eucgr.H03080, Eucgr.H03138, Eucgr.H03150, Eucgr.H03157,
Eucgr.H03181, Eucgr.H03182, Eucgr.H03187, Eucgr.H03207, Eucgr.H03220, Eucgr.H03223, Eucgr.H03228, Eucgr.H03229, Eucgr.H03230, Eucgr.H03261, Eucgr.H03262, Eucgr.H03264, Eucgr.H03266, Eucgr.H03272, Eucgr.H03273, Eucgr.H03302, Eucgr.H03312, Eucgr.H03316, Eucgr.H03321, Eucgr.H03352, Eucgr.H03356, Eucgr.H03362, Eucgr.H03378, Eucgr.H03381, Eucgr.H03385,
Eucgr.H03396, Eucgr.H03403, Eucgr.H03411, Eucgr.H03414, Eucgr.H03415, Eucgr.H03416, Eucgr.H03436, Eucgr.H03438, Eucgr.H03443, Eucgr.H03445, Eucgr.H03449, Eucgr.H03456, Eucgr.H03458, Eucgr.H03462, Eucgr.H03511, Eucgr.H03520, Eucgr.H03522, Eucgr.H03538, Eucgr.H03549, Eucgr.H03552, Eucgr.H03560, Eucgr.H03571, Eucgr.H03572, Eucgr.H03585, Eucgr.H03632,
Eucgr.H03640, Eucgr.H03651, Eucgr.H03663, Eucgr.H03672, Eucgr.H03674, Eucgr.H03695, Eucgr.H03698, Eucgr.H03714, Eucgr.H03747, Eucgr.H03758, Eucgr.H03764, Eucgr.H03766, Eucgr.H03772, Eucgr.H03774, Eucgr.H03798, Eucgr.H03799, Eucgr.H03801, Eucgr.H03839, Eucgr.H03855, Eucgr.H03858, Eucgr.H03862, Eucgr.H03874, Eucgr.H03875, Eucgr.H03879, Eucgr.H03880,
Eucgr.H03881, Eucgr.H03883, Eucgr.H03897, Eucgr.H03898, Eucgr.H03902, Eucgr.H03914, Eucgr.H03936, Eucgr.H03942, Eucgr.H03953, Eucgr.H03957, Eucgr.H03958, Eucgr.H03960, Eucgr.H03962, Eucgr.H03991, Eucgr.H04030, Eucgr.H04037, Eucgr.H04040, Eucgr.H04041, Eucgr.H04045, Eucgr.H04049, Eucgr.H04050, Eucgr.H04071, Eucgr.H04076, Eucgr.H04081, Eucgr.H04082,
Eucgr.H04086, Eucgr.H04088, Eucgr.H04089, Eucgr.H04107, Eucgr.H04108, Eucgr.H04109, Eucgr.H04110, Eucgr.H04131, Eucgr.H04149, Eucgr.H04160, Eucgr.H04175, Eucgr.H04186, Eucgr.H04188, Eucgr.H04208, Eucgr.H04212, Eucgr.H04213, Eucgr.H04216, Eucgr.H04217, Eucgr.H04227, Eucgr.H04242, Eucgr.H04243, Eucgr.H04253, Eucgr.H04334, Eucgr.H04380, Eucgr.H04386,
Eucgr.H04389, Eucgr.H04421, Eucgr.H04428, Eucgr.H04432, Eucgr.H04446, Eucgr.H04448, Eucgr.H04469, Eucgr.H04472, Eucgr.H04473, Eucgr.H04475, Eucgr.H04484, Eucgr.H04490, Eucgr.H04505, Eucgr.H04509, Eucgr.H04516, Eucgr.H04522, Eucgr.H04568, Eucgr.H04584, Eucgr.H04586, Eucgr.H04588, Eucgr.H04593, Eucgr.H04595, Eucgr.H04597, Eucgr.H04599, Eucgr.H04600,
Eucgr.H04611, Eucgr.H04616, Eucgr.H04636, Eucgr.H04647, Eucgr.H04653, Eucgr.H04654, Eucgr.H04660, Eucgr.H04661, Eucgr.H04666, Eucgr.H04667, Eucgr.H04672, Eucgr.H04696, Eucgr.H04698, Eucgr.H04712, Eucgr.H04719, Eucgr.H04722, Eucgr.H04723, Eucgr.H04724, Eucgr.H04725, Eucgr.H04728, Eucgr.H04733, Eucgr.H04746, Eucgr.H04748, Eucgr.H04766, Eucgr.H04779,
Eucgr.H04780, Eucgr.H04781, Eucgr.H04806, Eucgr.H04812, Eucgr.H04823, Eucgr.H04829, Eucgr.H04840, Eucgr.H04858, Eucgr.H04867, Eucgr.H04888, Eucgr.H04894, Eucgr.H04905, Eucgr.H04906, Eucgr.H04911, Eucgr.H04941, Eucgr.H04961, Eucgr.H04963, Eucgr.H04989, Eucgr.H04996, Eucgr.H05004, Eucgr.H05008, Eucgr.H05015, Eucgr.H05031, Eucgr.H05036, Eucgr.H05056,
Eucgr.H05066, Eucgr.H05069, Eucgr.H05079, Eucgr.H05101, Eucgr.H05110, Eucgr.H05146, Eucgr.I00006, Eucgr.I00009, Eucgr.I00024, Eucgr.I00033, Eucgr.I00037, Eucgr.I00051, Eucgr.I00054, Eucgr.I00055, Eucgr.I00057, Eucgr.I00068, Eucgr.I00088, Eucgr.I00093, Eucgr.I00101, Eucgr.I00106, Eucgr.I00122, Eucgr.I00130, Eucgr.I00132, Eucgr.I00139, Eucgr.I00150,
Eucgr.I00179, Eucgr.I00199, Eucgr.I00201, Eucgr.I00202, Eucgr.I00206, Eucgr.I00209, Eucgr.I00214, Eucgr.I00217, Eucgr.I00218, Eucgr.I00225, Eucgr.I00262, Eucgr.I00271, Eucgr.I00274, Eucgr.I00275, Eucgr.I00278, Eucgr.I00303, Eucgr.I00312, Eucgr.I00322, Eucgr.I00325, Eucgr.I00327, Eucgr.I00345, Eucgr.I00349, Eucgr.I00355, Eucgr.I00357, Eucgr.I00360,
Eucgr.I00361, Eucgr.I00373, Eucgr.I00375, Eucgr.I00379, Eucgr.I00385, Eucgr.I00386, Eucgr.I00394, Eucgr.I00415, Eucgr.I00441, Eucgr.I00444, Eucgr.I00451, Eucgr.I00452, Eucgr.I00476, Eucgr.I00512, Eucgr.I00521, Eucgr.I00523, Eucgr.I00526, Eucgr.I00536, Eucgr.I00544, Eucgr.I00555, Eucgr.I00558, Eucgr.I00571, Eucgr.I00572, Eucgr.I00588, Eucgr.I00591,
Eucgr.I00599, Eucgr.I00601, Eucgr.I00604, Eucgr.I00610, Eucgr.I00621, Eucgr.I00677, Eucgr.I00679, Eucgr.I00721, Eucgr.I00741, Eucgr.I00761, Eucgr.I00787, Eucgr.I00807, Eucgr.I00891, Eucgr.I00921, Eucgr.I00924, Eucgr.I00929, Eucgr.I00930, Eucgr.I00931, Eucgr.I00932, Eucgr.I00937, Eucgr.I00941, Eucgr.I00974, Eucgr.I00975, Eucgr.I00977, Eucgr.I00989,
Eucgr.I01020, Eucgr.I01022, Eucgr.I01030, Eucgr.I01048, Eucgr.I01053, Eucgr.I01084, Eucgr.I01088, Eucgr.I01100, Eucgr.I01102, Eucgr.I01116, Eucgr.I01119, Eucgr.I01129, Eucgr.I01130, Eucgr.I01146, Eucgr.I01155, Eucgr.I01159, Eucgr.I01160, Eucgr.I01161, Eucgr.I01162, Eucgr.I01169, Eucgr.I01171, Eucgr.I01178, Eucgr.I01181, Eucgr.I01182, Eucgr.I01201,
Eucgr.I01219, Eucgr.I01232, Eucgr.I01233, Eucgr.I01241, Eucgr.I01250, Eucgr.I01262, Eucgr.I01271, Eucgr.I01277, Eucgr.I01279, Eucgr.I01282, Eucgr.I01289, Eucgr.I01362, Eucgr.I01380, Eucgr.I01381, Eucgr.I01383, Eucgr.I01390, Eucgr.I01395, Eucgr.I01408, Eucgr.I01416, Eucgr.I01428, Eucgr.I01461, Eucgr.I01462, Eucgr.I01468, Eucgr.I01475, Eucgr.I01478,
Eucgr.I01480, Eucgr.I01523, Eucgr.I01526, Eucgr.I01530, Eucgr.I01542, Eucgr.I01543, Eucgr.I01544, Eucgr.I01545, Eucgr.I01547, Eucgr.I01562, Eucgr.I01574, Eucgr.I01593, Eucgr.I01596, Eucgr.I01597, Eucgr.I01598, Eucgr.I01604, Eucgr.I01613, Eucgr.I01615, Eucgr.I01624, Eucgr.I01633, Eucgr.I01648, Eucgr.I01649, Eucgr.I01650, Eucgr.I01653, Eucgr.I01670,
Eucgr.I01671, Eucgr.I01672, Eucgr.I01697, Eucgr.I01706, Eucgr.I01708, Eucgr.I01716, Eucgr.I01721, Eucgr.I01724, Eucgr.I01725, Eucgr.I01726, Eucgr.I01730, Eucgr.I01731, Eucgr.I01738, Eucgr.I01751, Eucgr.I01752, Eucgr.I01766, Eucgr.I01776, Eucgr.I01778, Eucgr.I01779, Eucgr.I01789, Eucgr.I01792, Eucgr.I01794, Eucgr.I01808, Eucgr.I01812, Eucgr.I01814,
Eucgr.I01828, Eucgr.I01831, Eucgr.I01832, Eucgr.I01862, Eucgr.I01891, Eucgr.I01908, Eucgr.I01920, Eucgr.I01928, Eucgr.I01931, Eucgr.I01932, Eucgr.I01937, Eucgr.I01939, Eucgr.I01955, Eucgr.I01959, Eucgr.I01972, Eucgr.I01994, Eucgr.I01995, Eucgr.I01996, Eucgr.I02004, Eucgr.I02025, Eucgr.I02034, Eucgr.I02064, Eucgr.I02080, Eucgr.I02081, Eucgr.I02082,
Eucgr.I02088, Eucgr.I02089, Eucgr.I02094, Eucgr.I02096, Eucgr.I02097, Eucgr.I02115, Eucgr.I02131, Eucgr.I02135, Eucgr.I02165, Eucgr.I02168, Eucgr.I02169, Eucgr.I02170, Eucgr.I02172, Eucgr.I02173, Eucgr.I02174, Eucgr.I02200, Eucgr.I02205, Eucgr.I02206, Eucgr.I02211, Eucgr.I02222, Eucgr.I02226, Eucgr.I02230, Eucgr.I02231, Eucgr.I02243, Eucgr.I02260,
Eucgr.I02272, Eucgr.I02279, Eucgr.I02282, Eucgr.I02284, Eucgr.I02291, Eucgr.I02295, Eucgr.I02303, Eucgr.I02311, Eucgr.I02313, Eucgr.I02336, Eucgr.I02337, Eucgr.I02344, Eucgr.I02352, Eucgr.I02358, Eucgr.I02360, Eucgr.I02362, Eucgr.I02367, Eucgr.I02379, Eucgr.I02380, Eucgr.I02389, Eucgr.I02396, Eucgr.I02402, Eucgr.I02404, Eucgr.I02432, Eucgr.I02436,
Eucgr.I02439, Eucgr.I02443, Eucgr.I02450, Eucgr.I02454, Eucgr.I02457, Eucgr.I02458, Eucgr.I02459, Eucgr.I02468, Eucgr.I02476, Eucgr.I02492, Eucgr.I02493, Eucgr.I02507, Eucgr.I02512, Eucgr.I02583, Eucgr.I02586, Eucgr.I02610, Eucgr.I02611, Eucgr.I02622, Eucgr.I02632, Eucgr.I02659, Eucgr.I02675, Eucgr.I02678, Eucgr.I02701, Eucgr.I02702, Eucgr.I02713,
Eucgr.I02714, Eucgr.I02717, Eucgr.I02721, Eucgr.I02730, Eucgr.I02732, Eucgr.I02760, Eucgr.I02764, Eucgr.I02767, Eucgr.I02771, Eucgr.I02775, Eucgr.I02788, Eucgr.I02789, Eucgr.I02792, Eucgr.I02793, Eucgr.I02805, Eucgr.J00011, Eucgr.J00013, Eucgr.J00094, Eucgr.J00099, Eucgr.J00104, Eucgr.J00105, Eucgr.J00109, Eucgr.J00122, Eucgr.J00124, Eucgr.J00125,
Eucgr.J00134, Eucgr.J00158, Eucgr.J00163, Eucgr.J00169, Eucgr.J00176, Eucgr.J00178, Eucgr.J00180, Eucgr.J00189, Eucgr.J00197, Eucgr.J00206, Eucgr.J00211, Eucgr.J00214, Eucgr.J00216, Eucgr.J00222, Eucgr.J00228, Eucgr.J00230, Eucgr.J00240, Eucgr.J00248, Eucgr.J00250, Eucgr.J00271, Eucgr.J00281, Eucgr.J00282, Eucgr.J00297, Eucgr.J00312, Eucgr.J00315,
Eucgr.J00319, Eucgr.J00322, Eucgr.J00325, Eucgr.J00346, Eucgr.J00386, Eucgr.J00411, Eucgr.J00417, Eucgr.J00422, Eucgr.J00424, Eucgr.J00429, Eucgr.J00436, Eucgr.J00437, Eucgr.J00445, Eucgr.J00446, Eucgr.J00447, Eucgr.J00449, Eucgr.J00450, Eucgr.J00454, Eucgr.J00460, Eucgr.J00474, Eucgr.J00486, Eucgr.J00499, Eucgr.J00502, Eucgr.J00526, Eucgr.J00535,
Eucgr.J00539, Eucgr.J00556, Eucgr.J00558, Eucgr.J00575, Eucgr.J00577, Eucgr.J00578, Eucgr.J00579, Eucgr.J00610, Eucgr.J00614, Eucgr.J00615, Eucgr.J00637, Eucgr.J00639, Eucgr.J00651, Eucgr.J00652, Eucgr.J00657, Eucgr.J00663, Eucgr.J00670, Eucgr.J00671, Eucgr.J00673, Eucgr.J00689, Eucgr.J00691, Eucgr.J00693, Eucgr.J00715, Eucgr.J00717, Eucgr.J00726,
Eucgr.J00728, Eucgr.J00732, Eucgr.J00734, Eucgr.J00737, Eucgr.J00742, Eucgr.J00747, Eucgr.J00766, Eucgr.J00767, Eucgr.J00769, Eucgr.J00777, Eucgr.J00780, Eucgr.J00782, Eucgr.J00794, Eucgr.J00809, Eucgr.J00814, Eucgr.J00822, Eucgr.J00827, Eucgr.J00836, Eucgr.J00858, Eucgr.J00859, Eucgr.J00862, Eucgr.J00863, Eucgr.J00876, Eucgr.J00877, Eucgr.J00881,
Eucgr.J00883, Eucgr.J00902, Eucgr.J00903, Eucgr.J00904, Eucgr.J00905, Eucgr.J00908, Eucgr.J00921, Eucgr.J00924, Eucgr.J00932, Eucgr.J00934, Eucgr.J00944, Eucgr.J00945, Eucgr.J00956, Eucgr.J00958, Eucgr.J00960, Eucgr.J00964, Eucgr.J00973, Eucgr.J00979, Eucgr.J00986, Eucgr.J00989, Eucgr.J00992, Eucgr.J00993, Eucgr.J01002, Eucgr.J01030, Eucgr.J01034,
Eucgr.J01054, Eucgr.J01063, Eucgr.J01066, Eucgr.J01067, Eucgr.J01069, Eucgr.J01076, Eucgr.J01118, Eucgr.J01119, Eucgr.J01121, Eucgr.J01124, Eucgr.J01125, Eucgr.J01130, Eucgr.J01137, Eucgr.J01148, Eucgr.J01156, Eucgr.J01168, Eucgr.J01170, Eucgr.J01173, Eucgr.J01178, Eucgr.J01181, Eucgr.J01182, Eucgr.J01185, Eucgr.J01209, Eucgr.J01223, Eucgr.J01243,
Eucgr.J01244, Eucgr.J01252, Eucgr.J01261, Eucgr.J01262, Eucgr.J01273, Eucgr.J01293, Eucgr.J01308, Eucgr.J01320, Eucgr.J01324, Eucgr.J01337, Eucgr.J01368, Eucgr.J01374, Eucgr.J01375, Eucgr.J01380, Eucgr.J01410, Eucgr.J01430, Eucgr.J01448, Eucgr.J01456, Eucgr.J01460, Eucgr.J01485, Eucgr.J01514, Eucgr.J01547, Eucgr.J01552, Eucgr.J01564, Eucgr.J01568,
Eucgr.J01570, Eucgr.J01575, Eucgr.J01579, Eucgr.J01610, Eucgr.J01624, Eucgr.J01641, Eucgr.J01642, Eucgr.J01643, Eucgr.J01659, Eucgr.J01722, Eucgr.J01723, Eucgr.J01726, Eucgr.J01727, Eucgr.J01746, Eucgr.J01747, Eucgr.J01756, Eucgr.J01766, Eucgr.J01769, Eucgr.J01775, Eucgr.J01776, Eucgr.J01781, Eucgr.J01791, Eucgr.J01792, Eucgr.J01799, Eucgr.J01800,
Eucgr.J01804, Eucgr.J01823, Eucgr.J01828, Eucgr.J01830, Eucgr.J01832, Eucgr.J01838, Eucgr.J01842, Eucgr.J01846, Eucgr.J01848, Eucgr.J01849, Eucgr.J01877, Eucgr.J01882, Eucgr.J01905, Eucgr.J01906, Eucgr.J01909, Eucgr.J01915, Eucgr.J01916, Eucgr.J01918, Eucgr.J01936, Eucgr.J01938, Eucgr.J01942, Eucgr.J01943, Eucgr.J01945, Eucgr.J01946, Eucgr.J01953,
Eucgr.J01955, Eucgr.J01960, Eucgr.J02036, Eucgr.J02038, Eucgr.J02061, Eucgr.J02064, Eucgr.J02078, Eucgr.J02081, Eucgr.J02137, Eucgr.J02152, Eucgr.J02160, Eucgr.J02163, Eucgr.J02166, Eucgr.J02169, Eucgr.J02173, Eucgr.J02179, Eucgr.J02184, Eucgr.J02193, Eucgr.J02194, Eucgr.J02196, Eucgr.J02202, Eucgr.J02219, Eucgr.J02221, Eucgr.J02223, Eucgr.J02224,
Eucgr.J02230, Eucgr.J02235, Eucgr.J02239, Eucgr.J02249, Eucgr.J02250, Eucgr.J02253, Eucgr.J02276, Eucgr.J02281, Eucgr.J02293, Eucgr.J02294, Eucgr.J02331, Eucgr.J02335, Eucgr.J02379, Eucgr.J02382, Eucgr.J02391, Eucgr.J02392, Eucgr.J02394, Eucgr.J02407, Eucgr.J02415, Eucgr.J02424, Eucgr.J02425, Eucgr.J02445, Eucgr.J02448, Eucgr.J02465, Eucgr.J02467,
Eucgr.J02471, Eucgr.J02473, Eucgr.J02522, Eucgr.J02524, Eucgr.J02525, Eucgr.J02545, Eucgr.J02563, Eucgr.J02568, Eucgr.J02583, Eucgr.J02589, Eucgr.J02590, Eucgr.J02598, Eucgr.J02602, Eucgr.J02604, Eucgr.J02605, Eucgr.J02606, Eucgr.J02609, Eucgr.J02610, Eucgr.J02612, Eucgr.J02613, Eucgr.J02634, Eucgr.J02662, Eucgr.J02697, Eucgr.J02702, Eucgr.J02757,
Eucgr.J02808, Eucgr.J02821, Eucgr.J02839, Eucgr.J02852, Eucgr.J02856, Eucgr.J02888, Eucgr.J02891, Eucgr.J02892, Eucgr.J02895, Eucgr.J02936, Eucgr.J02937, Eucgr.J02950, Eucgr.J02973, Eucgr.J02974, Eucgr.J02975, Eucgr.J02976, Eucgr.J02987, Eucgr.J03007, Eucgr.J03011, Eucgr.J03015, Eucgr.J03028, Eucgr.J03035, Eucgr.J03040, Eucgr.J03058, Eucgr.J03067,
Eucgr.J03076, Eucgr.J03080, Eucgr.J03082, Eucgr.J03097, Eucgr.J03100, Eucgr.J03118, Eucgr.J03141, Eucgr.J03179, Eucgr.J03180, Eucgr.K00016, Eucgr.K00046, Eucgr.K00047, Eucgr.K00054, Eucgr.K00065, Eucgr.K00067, Eucgr.K00069, Eucgr.K00083, Eucgr.K00087, Eucgr.K00117, Eucgr.K00166, Eucgr.K00168, Eucgr.K00169, Eucgr.K00176, Eucgr.K00180, Eucgr.K00223,
Eucgr.K00230, Eucgr.K00235, Eucgr.K00243, Eucgr.K00248, Eucgr.K00255, Eucgr.K00263, Eucgr.K00287, Eucgr.K00301, Eucgr.K00315, Eucgr.K00319, Eucgr.K00320, Eucgr.K00324, Eucgr.K00335, Eucgr.K00340, Eucgr.K00371, Eucgr.K00382, Eucgr.K00390, Eucgr.K00402, Eucgr.K00412, Eucgr.K00429, Eucgr.K00453, Eucgr.K00454, Eucgr.K00455, Eucgr.K00457, Eucgr.K00480,
Eucgr.K00540, Eucgr.K00546, Eucgr.K00550, Eucgr.K00558, Eucgr.K00574, Eucgr.K00590, Eucgr.K00594, Eucgr.K00595, Eucgr.K00601, Eucgr.K00657, Eucgr.K00700, Eucgr.K00713, Eucgr.K00726, Eucgr.K00728, Eucgr.K00734, Eucgr.K00737, Eucgr.K00750, Eucgr.K00757, Eucgr.K00758, Eucgr.K00785, Eucgr.K00799, Eucgr.K00811, Eucgr.K00822, Eucgr.K00844, Eucgr.K00865,
Eucgr.K00875, Eucgr.K00877, Eucgr.K00879, Eucgr.K00880, Eucgr.K00882, Eucgr.K00895, Eucgr.K00906, Eucgr.K00928, Eucgr.K00934, Eucgr.K00939, Eucgr.K00944, Eucgr.K00945, Eucgr.K00947, Eucgr.K00991, Eucgr.K01027, Eucgr.K01028, Eucgr.K01029, Eucgr.K01044, Eucgr.K01049, Eucgr.K01050, Eucgr.K01051, Eucgr.K01058, Eucgr.K01060, Eucgr.K01078, Eucgr.K01086,
Eucgr.K01105, Eucgr.K01127, Eucgr.K01130, Eucgr.K01145, Eucgr.K01164, Eucgr.K01172, Eucgr.K01212, Eucgr.K01225, Eucgr.K01237, Eucgr.K01243, Eucgr.K01247, Eucgr.K01257, Eucgr.K01259, Eucgr.K01262, Eucgr.K01267, Eucgr.K01270, Eucgr.K01284, Eucgr.K01299, Eucgr.K01300, Eucgr.K01320, Eucgr.K01351, Eucgr.K01353, Eucgr.K01354, Eucgr.K01358, Eucgr.K01361,
Eucgr.K01363, Eucgr.K01388, Eucgr.K01395, Eucgr.K01403, Eucgr.K01417, Eucgr.K01434, Eucgr.K01438, Eucgr.K01486, Eucgr.K01488, Eucgr.K01492, Eucgr.K01497, Eucgr.K01499, Eucgr.K01503, Eucgr.K01518, Eucgr.K01535, Eucgr.K01536, Eucgr.K01546, Eucgr.K01561, Eucgr.K01562, Eucgr.K01572, Eucgr.K01581, Eucgr.K01604, Eucgr.K01624, Eucgr.K01625, Eucgr.K01628,
Eucgr.K01629, Eucgr.K01651, Eucgr.K01670, Eucgr.K01671, Eucgr.K01689, Eucgr.K01705, Eucgr.K01711, Eucgr.K01722, Eucgr.K01736, Eucgr.K01742, Eucgr.K01761, Eucgr.K01766, Eucgr.K01783, Eucgr.K01801, Eucgr.K01807, Eucgr.K01813, Eucgr.K01830, Eucgr.K01834, Eucgr.K01836, Eucgr.K01838, Eucgr.K01840, Eucgr.K01848, Eucgr.K01849, Eucgr.K01860, Eucgr.K01876,
Eucgr.K01904, Eucgr.K01914, Eucgr.K01922, Eucgr.K01946, Eucgr.K01948, Eucgr.K01952, Eucgr.K01960, Eucgr.K01964, Eucgr.K01975, Eucgr.K01980, Eucgr.K01988, Eucgr.K02006, Eucgr.K02020, Eucgr.K02028, Eucgr.K02030, Eucgr.K02056, Eucgr.K02090, Eucgr.K02092, Eucgr.K02122, Eucgr.K02126, Eucgr.K02149, Eucgr.K02163, Eucgr.K02166, Eucgr.K02175, Eucgr.K02191,
Eucgr.K02211, Eucgr.K02220, Eucgr.K02222, Eucgr.K02223, Eucgr.K02224, Eucgr.K02227, Eucgr.K02237, Eucgr.K02240, Eucgr.K02249, Eucgr.K02253, Eucgr.K02256, Eucgr.K02257, Eucgr.K02273, Eucgr.K02287, Eucgr.K02296, Eucgr.K02299, Eucgr.K02300, Eucgr.K02311, Eucgr.K02312, Eucgr.K02315, Eucgr.K02329, Eucgr.K02332, Eucgr.K02344, Eucgr.K02418, Eucgr.K02422,
Eucgr.K02438, Eucgr.K02463, Eucgr.K02481, Eucgr.K02508, Eucgr.K02518, Eucgr.K02537, Eucgr.K02538, Eucgr.K02544, Eucgr.K02550, Eucgr.K02585, Eucgr.K02603, Eucgr.K02618, Eucgr.K02669, Eucgr.K02689, Eucgr.K02700, Eucgr.K02707, Eucgr.K02714, Eucgr.K02720, Eucgr.K02724, Eucgr.K02727, Eucgr.K02733, Eucgr.K02734, Eucgr.K02743, Eucgr.K02744, Eucgr.K02764,
Eucgr.K02766, Eucgr.K02783, Eucgr.K02788, Eucgr.K02798, Eucgr.K02800, Eucgr.K02802, Eucgr.K02805, Eucgr.K02807, Eucgr.K02822, Eucgr.K02839, Eucgr.K02857, Eucgr.K02858, Eucgr.K02864, Eucgr.K02868, Eucgr.K02879, Eucgr.K02881, Eucgr.K02882, Eucgr.K02889, Eucgr.K02902, Eucgr.K02904, Eucgr.K02905, Eucgr.K02914, Eucgr.K02925, Eucgr.K02926, Eucgr.K02937,
Eucgr.K02946, Eucgr.K02947, Eucgr.K02951, Eucgr.K02953, Eucgr.K02973, Eucgr.K02983, Eucgr.K02986, Eucgr.K02987, Eucgr.K02997, Eucgr.K03012, Eucgr.K03017, Eucgr.K03042, Eucgr.K03051, Eucgr.K03077, Eucgr.K03096, Eucgr.K03098, Eucgr.K03104, Eucgr.K03106, Eucgr.K03113, Eucgr.K03114, Eucgr.K03119, Eucgr.K03135, Eucgr.K03142, Eucgr.K03152, Eucgr.K03171,
Eucgr.K03178, Eucgr.K03182, Eucgr.K03188, Eucgr.K03195, Eucgr.K03201, Eucgr.K03202, Eucgr.K03203, Eucgr.K03205, Eucgr.K03247, Eucgr.K03249, Eucgr.K03266, Eucgr.K03269, Eucgr.K03277, Eucgr.K03281, Eucgr.K03284, Eucgr.K03298, Eucgr.K03300, Eucgr.K03311, Eucgr.K03312, Eucgr.K03317, Eucgr.K03320, Eucgr.K03325, Eucgr.K03332, Eucgr.K03366, Eucgr.K03370,
Eucgr.K03371, Eucgr.K03375, Eucgr.K03376, Eucgr.K03411, Eucgr.K03412, Eucgr.K03414, Eucgr.K03422, Eucgr.K03425, Eucgr.K03428, Eucgr.K03435, Eucgr.K03439, Eucgr.K03444, Eucgr.K03454, Eucgr.K03458, Eucgr.K03464, Eucgr.K03465, Eucgr.K03474, Eucgr.K03477, Eucgr.K03482, Eucgr.K03485, Eucgr.K03490, Eucgr.K03496, Eucgr.K03502, Eucgr.K03510, Eucgr.K03512,
Eucgr.K03517, Eucgr.K03526, Eucgr.K03534, Eucgr.K03543, Eucgr.K03549, Eucgr.K03563, Eucgr.K03572, Eucgr.K03579, Eucgr.K03580, Eucgr.K03590, Eucgr.K03598, Eucgr.K03610, Eucgr.L00001, Eucgr.L00009, Eucgr.L00037, Eucgr.L00038, Eucgr.L00040, Eucgr.L00043, Eucgr.L00048, Eucgr.L00051, Eucgr.L00064, Eucgr.L00069, Eucgr.L00152, Eucgr.L00182, Eucgr.L00195,
Eucgr.L00211, Eucgr.L00218, Eucgr.L00261, Eucgr.L00263, Eucgr.L00270, Eucgr.L00283, Eucgr.L00304, Eucgr.L00305, Eucgr.L00310, Eucgr.L00325, Eucgr.L00342, Eucgr.L00383, Eucgr.L00398, Eucgr.L00411, Eucgr.L00417, Eucgr.L00436, Eucgr.L00459, Eucgr.L00476, Eucgr.L00481, Eucgr.L00524, Eucgr.L00542, Eucgr.L00588, Eucgr.L00640, Eucgr.L00643, Eucgr.L00645,
Eucgr.L00661, Eucgr.L00678, Eucgr.L00681, Eucgr.L00721, Eucgr.L00736, Eucgr.L00744, Eucgr.L00773, Eucgr.L00776, Eucgr.L00809, Eucgr.L00817, Eucgr.L00820, Eucgr.L00875, Eucgr.L00876, Eucgr.L00901, Eucgr.L00923, Eucgr.L00935, Eucgr.L00960, Eucgr.L00987, Eucgr.L01019, Eucgr.L01053, Eucgr.L01064, Eucgr.L01065, Eucgr.L01068, Eucgr.L01088, Eucgr.L01089,
Eucgr.L01093, Eucgr.L01103, Eucgr.L01155, Eucgr.L01169, Eucgr.L01183, Eucgr.L01189, Eucgr.L01254, Eucgr.L01256, Eucgr.L01282, Eucgr.L01291, Eucgr.L01292, Eucgr.L01317, Eucgr.L01320, Eucgr.L01337, Eucgr.L01338, Eucgr.L01356, Eucgr.L01367, Eucgr.L01414, Eucgr.L01415, Eucgr.L01416, Eucgr.L01417, Eucgr.L01420, Eucgr.L01446, Eucgr.L01449, Eucgr.L01473,
Eucgr.L01474, Eucgr.L01519, Eucgr.L01527, Eucgr.L01540, Eucgr.L01573, Eucgr.L01648, Eucgr.L01669, Eucgr.L01673, Eucgr.L01682, Eucgr.L01715, Eucgr.L01729, Eucgr.L01751, Eucgr.L01763, Eucgr.L01795, Eucgr.L01821, Eucgr.L01830, Eucgr.L01842, Eucgr.L01844, Eucgr.L01852, Eucgr.L01858, Eucgr.L01879, Eucgr.L01896, Eucgr.L01906, Eucgr.L01927, Eucgr.L01934,
Eucgr.L01987, Eucgr.L02026, Eucgr.L02047, Eucgr.L02072, Eucgr.L02099, Eucgr.L02104, Eucgr.L02111, Eucgr.L02112, Eucgr.L02128, Eucgr.L02138, Eucgr.L02147, Eucgr.L02153, Eucgr.L02186, Eucgr.L02203, Eucgr.L02245, Eucgr.L02314, Eucgr.L02322, Eucgr.L02336, Eucgr.L02337, Eucgr.L02343, Eucgr.L02349, Eucgr.L02351, Eucgr.L02354, Eucgr.L02364, Eucgr.L02365,
Eucgr.L02369, Eucgr.L02379, Eucgr.L02392, Eucgr.L02395, Eucgr.L02403, Eucgr.L02437, Eucgr.L02439, Eucgr.L02441, Eucgr.L02476, Eucgr.L02509, Eucgr.L02510, Eucgr.L02518, Eucgr.L02519, Eucgr.L02520, Eucgr.L02525, Eucgr.L02565, Eucgr.L02591, Eucgr.L02613, Eucgr.L02614, Eucgr.L02656, Eucgr.L02666, Eucgr.L02668, Eucgr.L02671, Eucgr.L02678, Eucgr.L02704,
Eucgr.L02714, Eucgr.L02725, Eucgr.L02726, Eucgr.L02729, Eucgr.L02742, Eucgr.L02795, Eucgr.L02807, Eucgr.L02823, Eucgr.L02826, Eucgr.L02857, Eucgr.L02883, Eucgr.L02884, Eucgr.L02912, Eucgr.L02938, Eucgr.L02948, Eucgr.L02949, Eucgr.L02972, Eucgr.L02986, Eucgr.L02994, Eucgr.L02995, Eucgr.L02999, Eucgr.L03012, Eucgr.L03043, Eucgr.L03057, Eucgr.L03117,
Eucgr.L03182, Eucgr.L03186, Eucgr.L03206, Eucgr.L03214, Eucgr.L03228, Eucgr.L03240, Eucgr.L03242, Eucgr.L03259, Eucgr.L03261, Eucgr.L03266, Eucgr.L03270, Eucgr.L03286, Eucgr.L03287, Eucgr.L03290, Eucgr.L03336, Eucgr.L03342, Eucgr.L03351, Eucgr.L03369, Eucgr.L03383, Eucgr.L03401, Eucgr.L03440, Eucgr.L03443, Eucgr.L03490, Eucgr.L03497, Eucgr.L03499,
Eucgr.L03509, Eucgr.L03542, Eucgr.L03570, Eucgr.L03589, Eucgr.L03604, Eucgr.L03614, Eucgr.L03638, Eucgr.L03660, Eucgr.L03664, Eucgr.L03691, Eucgr.L03694, Eucgr.L03714, Eucgr.L03769

Regulon: Eucgr.A01091 targets
